Organism: Halomarina oriensis. Proteins placed by automatic annotation (unreviewed entries).

Sub-pathway: (S)-malate from fumarate
Step 1 of 1: fumarate hydratase (EC 4.2.1.2). Genes: fumC (GQS65_03440, A0A6B0GFF4)
  (S)-malate = fumarate + H2O [RHEA:12460]

Sub-pathway: isocitrate from oxaloacetate
Step 1 of 2: citrate synthase (unknown stereospecificity) (EC 2.3.3.16); citrate (Si)-synthase (EC 2.3.3.1). Genes: GQS65_10380 (A0A6B0GQE6)
  oxaloacetate + acetyl-CoA + H2O = citrate + CoA + H(+) [RHEA:16845]

Sub-pathway: succinate from succinyl-CoA (ligase route)
Step 1 of 1: succinate--CoA ligase (ADP-forming) (EC 6.2.1.5); succinate--CoA ligase (GDP-forming) (EC 6.2.1.4). Genes: sucC (GQS65_14900, A0A6B0GQW0), sucD (GQS65_14905, A0A6B0GVM2)
  succinate + ATP + CoA = succinyl-CoA + ADP + phosphate [RHEA:17661]
  GTP + succinate + CoA = succinyl-CoA + GDP + phosphate [RHEA:22120]

Pathway: tricarboxylic acid cycle (carbohydrate metabolism) in Halomarina oriensis.
